Vitamin B6 metabolism - Saccharolobus islandicus REY15A
KEGG pathway sir00750
Organism: Saccharolobus islandicus REY15A (Prokaryotes > Archaea > Thermoproteota > Saccharolobus)
Genes are placed on KEGG's reference pathway by orthology. The organism may not use every step.
Class: Metabolism > Metabolism of cofactors and vitamins

[Reactions]
  D-Ribose 5-phosphate + D-Glyceraldehyde 3-phosphate + L-Glutamine => Pyridoxal phosphate. D-Ribose 5-phosphate + D-Glyceraldehyde 3-phosphate + L-Glutamine <=> Pyridoxal phosphate + L-Glutamate + 3 H2O + Orthophosphate (R10089, EC 4.3.3.6). Catalysed by pyridoxal 5'-phosphate synthase pdxS subunit: SiRe_1434; pyridoxal 5'-phosphate synthase pdxT subunit: SiRe_1433.
  O-Phospho-4-hydroxy-L-threonine => 4-Hydroxy-L-threonine. O-Phospho-4-hydroxy-L-threonine + H2O <=> 4-Hydroxy-L-threonine + Orthophosphate (R05086, EC 4.2.3.1). Catalysed by threonine synthase: SiRe_1203, SiRe_1512.

[Compounds on the reference map, across all species]
Pyridoxal phosphate; L-Glutamine; D-Ribose 5-phosphate; D-Glyceraldehyde 3-phosphate; Succinate semialdehyde; Pyridoxal; Glycolaldehyde; D-Erythrose 4-phosphate; Pyridoxine; Pyridoxamine; Pyridoxine phosphate; Pyridoxamine phosphate; 4-Pyridoxate; 4-Pyridoxolactone; 2-(Acetamidomethylene)succinate; 3-Hydroxy-2-methylpyridine-5-carboxylate; 4-Phospho-D-erythronate; 2-(Hydroxymethyl)-4-oxobutanoate; 3-Hydroxy-2-methylpyridine-4,5-dicarboxylate; 2-(Hydroxymethyl)-3-(acetamidomethylene)succinate; 3-Hydroxy-4-hydroxymethyl-2-methylpyridine-5-carboxylate; 2-Methyl-3-hydroxy-5-formylpyridine-4-carboxylate; Isopyridoxal; 5-Pyridoxolactone; 2-Oxo-3-hydroxy-4-phosphobutanoate; O-Phospho-4-hydroxy-L-threonine; 4-Hydroxy-L-threonine; 2-Amino-3-oxo-4-phosphonooxybutyrate; 3-Amino-2-oxopropyl phosphate

[Modules complete in this genome]
  Pyridoxal phosphate biosynthesis, R5P + glyceraldehyde-3P + glutamine => pyridoxal-P (M00916)

[Related pathways]
  Glycolysis / Gluconeogenesis; Pentose phosphate pathway; Glyoxylate and dicarboxylate metabolism; Butanoate metabolism; Thiamine metabolism
